A KEGG organism pathway
Organism: Sclerotinia sclerotiorum (Eukaryotes > Fungi > Ascomycetes > Leotiomycetes)
Derived from the reference map by orthology, which does not show that the pathway is active here.

Genes:
  SS1G_12833: hypothetical protein [K03657; EC 5.6.2.4]
  SS1G_00027: RING-box protein 1 [K03868; EC 2.3.2.32]
  SS1G_03226: hypothetical protein [K10609]
  SS1G_08368: hypothetical protein [K10610]
  SS1G_09540: hypothetical protein [K10838]
  SS1G_14098: hypothetical protein [K10838]
  SS1G_07073: hypothetical protein [K10839]
  SS1G_05377: hypothetical protein [K10570]
  SS1G_00096: hypothetical protein [K10841]
  SS1G_05928: hypothetical protein [K03006; EC 2.7.7.6]
  SS1G_00885: hypothetical protein [K03010; EC 2.7.7.6]
  SS1G_05346: hypothetical protein [K03011]
  SS1G_08079: hypothetical protein [K03012]
  SS1G_03009: hypothetical protein [K03013]
  SS1G_07307: hypothetical protein [K03014]
  SS1G_07770: hypothetical protein [K03015]
  SS1G_08475: UDP-glucose 4-epimerase Gal10 [K03016]
  SS1G_08937: hypothetical protein [K03017]
  SS1G_06726: predicted protein [K03009]
  SS1G_06114: hypothetical protein [K03008]
  SS1G_06051: serine/threonine-protein kinase [K02202; EC 2.7.11.22, 2.7.11.23]
  SS1G_04717: hypothetical protein [K10842]
  SS1G_07292: hypothetical protein [K06634]
  SS1G_07704: hypothetical protein [K10843; EC 5.6.2.4]
  SS1G_09606: hypothetical protein [K10844; EC 5.6.2.3]
  SS1G_00913: hypothetical protein [K10845]
  SS1G_05935: hypothetical protein [K03141]
  SS1G_07615: hypothetical protein [K03142]
  SS1G_13425: hypothetical protein [K03143]
  SS1G_04596: hypothetical protein [K03144]
  SS1G_09228: hypothetical protein [K10846]
  SS1G_02035: hypothetical protein [K10847]
  SS1G_08173: hypothetical protein [K07466]
  SS1G_08315: hypothetical protein [K10739]
  SS1G_03251: predicted protein [K10740]
  SS1G_05598: hypothetical protein [K10848; EC 3.1.-.-]
  SS1G_14403: hypothetical protein [K10849]
  SS1G_11504: hypothetical protein [K02327; EC 2.7.7.7]
  SS1G_06107: hypothetical protein [K02328]
  SS1G_08296: hypothetical protein [K03504]
  SS1G_11933: hypothetical protein [K02324; EC 2.7.7.7]
  SS1G_05217: hypothetical protein [K02325; EC 2.7.7.7]
  SS1G_06591: hypothetical protein [K02326; EC 2.7.7.7]
  SS1G_00911: hypothetical protein [K10754]

Name of this pathway: Nucleotide excision repair - Sclerotinia sclerotiorum
KEGG pathway ssl03420
Class: Genetic Information Processing > Replication and repair

Nucleotide excision repair (NER) is a mechanism to recognize and repair bulky DNA damage caused by compounds, environmental carcinogens, and exposure to UV-light. In humans hereditary defects in the NER pathway are linked to at least three diseases: xeroderma pigmentosum (XP), Cockayne syndrome (CS), and trichothiodystrophy (TTD). The repair of damaged DNA involves at least 30 polypeptides within two different sub-pathways of NER known as transcription-coupled repair (TCR-NER) and global genome repair (GGR-NER). TCR refers to the expedited repair of lesions located in the actively transcribed strand of genes by RNA polymerase II (RNAP II). In GGR-NER the first step of damage recognition involves XPC-hHR23B complex together with XPE complex (in prokaryotes, uvrAB complex). The following steps of GGR-NER and TCR-NER are similar.
